A KEGG organism pathway
Organism: Anser brachyrhynchus (Pink-footed goose)
Derived from the reference map by orthology, which does not show that the pathway is active here.
Only part of this genome's gene assignments is listed here.

Reactions:
* (1R,2S)-Naphthalene 1,2-oxide => (1R)-Hydroxy-(2R)-glutathionyl-1,2-dihydronaphthalene. (1R,2S)-Naphthalene 1,2-oxide + Glutathione <=> (1R)-Hydroxy-(2R)-glutathionyl-1,2-dihydronaphthalene (R07002, EC 2.5.1.18). Catalysed by prostaglandin-H2 D-isomerase / glutathione transferase: HPGDS (308195180); glutathione S-transferase kappa 1: GSTK1 (308192616).
* (1R,2S)-Naphthalene 1,2-oxide => 1,2-Dihydronaphthalene-1,2-diol. (1R,2S)-Naphthalene 1,2-oxide + H2O <=> 1,2-Dihydronaphthalene-1,2-diol (R07013, EC 3.3.2.9). Catalysed by microsomal epoxide hydrolase: LOC308192325 (308192325), EPHX1 (308192585).
* (1S,2R)-Naphthalene 1,2-oxide => (1R)-Glutathionyl-(2R)-hydroxy-1,2-dihydronaphthalene. (1S,2R)-Naphthalene 1,2-oxide + Glutathione <=> (1R)-Glutathionyl-(2R)-hydroxy-1,2-dihydronaphthalene (R07003, EC 2.5.1.18). Catalysed by prostaglandin-H2 D-isomerase / glutathione transferase: HPGDS; glutathione S-transferase kappa 1: GSTK1.
* (1S,2R)-Naphthalene 1,2-oxide => (1S)-Hydroxy-(2S)-glutathionyl-1,2-dihydronaphthalene. (1S,2R)-Naphthalene 1,2-oxide + Glutathione <=> (1S)-Hydroxy-(2S)-glutathionyl-1,2-dihydronaphthalene (R07004, EC 2.5.1.18). Catalysed by prostaglandin-H2 D-isomerase / glutathione transferase: HPGDS; glutathione S-transferase kappa 1: GSTK1.
* (1S,2R)-Naphthalene 1,2-oxide => 1,2-Dihydronaphthalene-1,2-diol. (1S,2R)-Naphthalene 1,2-oxide + H2O <=> 1,2-Dihydronaphthalene-1,2-diol (R07014, EC 3.3.2.9). Catalysed by microsomal epoxide hydrolase: LOC308192325, EPHX1.
* 1-Nitronaphthalene-7,8-oxide => 1-Nitro-7-hydroxy-8-glutathionyl-7,8-dihydronaphthalene. 1-Nitronaphthalene-7,8-oxide + Glutathione <=> 1-Nitro-7-hydroxy-8-glutathionyl-7,8-dihydronaphthalene (R07023, EC 2.5.1.18). Catalysed by prostaglandin-H2 D-isomerase / glutathione transferase: HPGDS; glutathione S-transferase kappa 1: GSTK1.
* 1-Nitronaphthalene-7,8-oxide => 1-Nitro-7-glutathionyl-8-hydroxy-7,8-dihydronaphthalene. 1-Nitronaphthalene-7,8-oxide + Glutathione <=> 1-Nitro-7-glutathionyl-8-hydroxy-7,8-dihydronaphthalene (R07024, EC 2.5.1.18). Catalysed by prostaglandin-H2 D-isomerase / glutathione transferase: HPGDS; glutathione S-transferase kappa 1: GSTK1.
* 1-Nitronaphthalene-5,6-oxide => 1-Nitro-5-hydroxy-6-glutathionyl-5,6-dihydronaphthalene. 1-Nitronaphthalene-5,6-oxide + Glutathione <=> 1-Nitro-5-hydroxy-6-glutathionyl-5,6-dihydronaphthalene (R07025, EC 2.5.1.18). Catalysed by prostaglandin-H2 D-isomerase / glutathione transferase: HPGDS; glutathione S-transferase kappa 1: GSTK1.
* 1-Nitronaphthalene-5,6-oxide => 1-Nitro-5-glutathionyl-6-hydroxy-5,6-dihydronaphthalene. 1-Nitronaphthalene-5,6-oxide + Glutathione <=> 1-Nitro-5-glutathionyl-6-hydroxy-5,6-dihydronaphthalene (R07026, EC 2.5.1.18). Catalysed by prostaglandin-H2 D-isomerase / glutathione transferase: HPGDS; glutathione S-transferase kappa 1: GSTK1.
* 1-Nitronaphthalene-5,6-oxide => 1-Nitro-5,6-dihydroxy-dihydronaphthalene. 1-Nitronaphthalene-5,6-oxide + H2O <=> 1-Nitro-5,6-dihydroxy-dihydronaphthalene (R07027, EC 3.3.2.9). Catalysed by microsomal epoxide hydrolase: LOC308192325, EPHX1.
* Bromobenzene-3,4-oxide => 3,4-Dihydro-3-hydroxy-4-S-glutathionyl bromobenzene. Bromobenzene-3,4-oxide + Glutathione <=> 3,4-Dihydro-3-hydroxy-4-S-glutathionyl bromobenzene (R07069, EC 2.5.1.18). Catalysed by prostaglandin-H2 D-isomerase / glutathione transferase: HPGDS; glutathione S-transferase kappa 1: GSTK1.
* Bromobenzene-3,4-oxide => Bromobenzene-3,4-dihydrodiol. Bromobenzene-3,4-oxide + H2O <=> Bromobenzene-3,4-dihydrodiol (R07071, EC 3.3.2.9). Catalysed by microsomal epoxide hydrolase: LOC308192325, EPHX1.
* Bromobenzene-2,3-oxide => 2,3-Dihydro-2-S-glutathionyl-3-hydroxy bromobenzene. Bromobenzene-2,3-oxide + Glutathione <=> 2,3-Dihydro-2-S-glutathionyl-3-hydroxy bromobenzene (R07070, EC 2.5.1.18). Catalysed by prostaglandin-H2 D-isomerase / glutathione transferase: HPGDS; glutathione S-transferase kappa 1: GSTK1.
* Bromobenzene-2,3-oxide => Bromobenzene-2,3-dihydrodiol. Bromobenzene-2,3-oxide + H2O <=> Bromobenzene-2,3-dihydrodiol (R07072, EC 3.3.2.9). Catalysed by microsomal epoxide hydrolase: LOC308192325, EPHX1.
* Benzo[a]pyrene => Benzo[a]pyrene-4,5-oxide + Benzo[a]pyrene-9,10-oxide + Benzo[a]pyrene-7,8-oxide. Benzo[a]pyrene + NADPH + Oxygen + H+ <=> Benzo[a]pyrene-9,10-oxide + NADP+ + H2O (R07079, EC 1.14.14.1). Catalysed by cytochrome P450 family 1 subfamily B1: CYP1B1 (308191868).
* Benzo[a]pyrene-7,8-oxide => Benzo[a]pyrene-7,8-dihydrodiol. Benzo[a]pyrene-7,8-oxide + H2O <=> Benzo[a]pyrene-7,8-dihydrodiol (R07082, EC 3.3.2.9). Catalysed by microsomal epoxide hydrolase: LOC308192325, EPHX1.
* Benzo[a]pyrene-7,8-dihydrodiol => 7,8-Dihydro-7-hydroxy-8-S-glutathionyl-benzo[a]pyrene. Benzo[a]pyrene-7,8-dihydrodiol + Glutathione <=> 7,8-Dihydro-7-hydroxy-8-S-glutathionyl-benzo[a]pyrene + H2O (R07084, EC 2.5.1.18). Catalysed by prostaglandin-H2 D-isomerase / glutathione transferase: HPGDS; glutathione S-transferase kappa 1: GSTK1.
* Benzo[a]pyrene-7,8-dihydrodiol => Benzo[a]pyrene-7,8-dihydrodiol-9,10-oxide. Benzo[a]pyrene-7,8-dihydrodiol + NADPH + Oxygen + H+ <=> Benzo[a]pyrene-7,8-dihydrodiol-9,10-oxide + NADP+ + H2O (R07085, EC 1.14.14.1). Catalysed by cytochrome P450 family 1 subfamily B1: CYP1B1.
* 9-Hydroxybenzo[a]pyrene => 9-Hydroxybenzo[a]pyrene-4,5-oxide. 9-Hydroxybenzo[a]pyrene + NADPH + Oxygen + H+ <=> 9-Hydroxybenzo[a]pyrene-4,5-oxide + NADP+ + H2O (R07087, EC 1.14.14.1). Catalysed by cytochrome P450 family 1 subfamily B1: CYP1B1.
* Benzo[a]pyrene-4,5-oxide => 4,5-Dihydro-4-hydroxy-5-S-glutathionyl-benzo[a]pyrene. Benzo[a]pyrene-4,5-oxide + Glutathione <=> 4,5-Dihydro-4-hydroxy-5-S-glutathionyl-benzo[a]pyrene (R07083, EC 2.5.1.18). Catalysed by prostaglandin-H2 D-isomerase / glutathione transferase: HPGDS; glutathione S-transferase kappa 1: GSTK1.
* Benzo[a]pyrene => Benzo[a]pyrene-4,5-oxide + Benzo[a]pyrene-9,10-oxide + Benzo[a]pyrene-7,8-oxide. Benzo[a]pyrene + NADPH + Oxygen + H+ <=> Benzo[a]pyrene-7,8-oxide + NADP+ + H2O (R07080, EC 1.14.14.1). Catalysed by cytochrome P450 family 1 subfamily B1: CYP1B1.
* Benzo[a]pyrene => Benzo[a]pyrene-4,5-oxide + Benzo[a]pyrene-9,10-oxide + Benzo[a]pyrene-7,8-oxide. Benzo[a]pyrene + NADPH + Oxygen + H+ <=> Benzo[a]pyrene-4,5-oxide + NADP+ + H2O (R07081, EC 1.14.14.1). Catalysed by cytochrome P450 family 1 subfamily B1: CYP1B1.
* 2,2-Dichloroacetaldehyde => S-(2,2-Dichloro-1-hydroxy)ethyl glutathione. 2,2-Dichloroacetaldehyde + Glutathione <=> S-(2,2-Dichloro-1-hydroxy)ethyl glutathione (R07091, EC 2.5.1.18). Catalysed by prostaglandin-H2 D-isomerase / glutathione transferase: HPGDS; glutathione S-transferase kappa 1: GSTK1.
* 1,1-Dichloroethylene epoxide => 2-(S-Glutathionyl)acetyl chloride. 1,1-Dichloroethylene epoxide + Glutathione <=> 2-(S-Glutathionyl)acetyl chloride + Hydrochloric acid (R07092, EC 2.5.1.18). Catalysed by prostaglandin-H2 D-isomerase / glutathione transferase: HPGDS; glutathione S-transferase kappa 1: GSTK1.
* 2-(S-Glutathionyl)acetyl chloride => 2-(S-Glutathionyl)acetyl glutathione. 2-(S-Glutathionyl)acetyl chloride + Glutathione <=> 2-(S-Glutathionyl)acetyl glutathione + Hydrochloric acid (R07094, EC 2.5.1.18). Catalysed by prostaglandin-H2 D-isomerase / glutathione transferase: HPGDS; glutathione S-transferase kappa 1: GSTK1.
* Chloroacetyl chloride => S-(2-Chloroacetyl)glutathione. Chloroacetyl chloride + Glutathione <=> S-(2-Chloroacetyl)glutathione + Hydrochloric acid (R07093, EC 2.5.1.18). Catalysed by prostaglandin-H2 D-isomerase / glutathione transferase: HPGDS; glutathione S-transferase kappa 1: GSTK1.
* Trichloroethene => S-(1,2-Dichlorovinyl)glutathione. Trichloroethene + Glutathione <=> S-(1,2-Dichlorovinyl)glutathione + Hydrochloric acid (R07100, EC 2.5.1.18). Catalysed by prostaglandin-H2 D-isomerase / glutathione transferase: HPGDS; glutathione S-transferase kappa 1: GSTK1.
* 2-Bromoacetaldehyde => S-(Formylmethyl)glutathione. 2-Bromoacetaldehyde + Glutathione <=> S-(Formylmethyl)glutathione + Hydrobromic acid (R07116, EC 2.5.1.18). Catalysed by prostaglandin-H2 D-isomerase / glutathione transferase: HPGDS; glutathione S-transferase kappa 1: GSTK1.
* 1,2-Dibromoethane => Glutathione episulfonium ion. 1,2-Dibromoethane + Glutathione + H+ <=> Glutathione episulfonium ion + 2 Hydrobromic acid (R07113, EC 2.5.1.18). Catalysed by prostaglandin-H2 D-isomerase / glutathione transferase: HPGDS; glutathione S-transferase kappa 1: GSTK1.
* Aflatoxin B1-exo-8,9-epoxide => Aflatoxin B1exo-8,9-epoxide-GSH. Aflatoxin B1-exo-8,9-epoxide + Glutathione <=> Aflatoxin B1exo-8,9-epoxide-GSH (R09409, EC 2.5.1.18). Catalysed by prostaglandin-H2 D-isomerase / glutathione transferase: HPGDS; glutathione S-transferase kappa 1: GSTK1.
* Aflatoxin B1-exo-8,9-epoxide => Aflatoxin B1 diol. Aflatoxin B1-exo-8,9-epoxide + H2O <=> Aflatoxin B1 diol (R09410, EC 3.3.2.9). Catalysed by microsomal epoxide hydrolase: LOC308192325, EPHX1.
* 7,12-Dimethylbenz[a]anthracene => 1a,11b-Dihydro-4,9-dimethylbenz[a]anthra[3,4-b]oxirene. 7,12-Dimethylbenz[a]anthracene + Oxygen + NADPH + H+ <=> 1a,11b-Dihydro-4,9-dimethylbenz[a]anthra[3,4-b]oxirene + H2O + NADP+ (R09416, EC 1.14.14.1). Catalysed by cytochrome P450 family 1 subfamily B1: CYP1B1.
* 1a,11b-Dihydro-4,9-dimethylbenz[a]anthra[3,4-b]oxirene => trans-3,4-Dihydro-3,4-dihydroxy-7,12-dimethylbenz[a]anthracene. 1a,11b-Dihydro-4,9-dimethylbenz[a]anthra[3,4-b]oxirene + H2O <=> trans-3,4-Dihydro-3,4-dihydroxy-7,12-dimethylbenz[a]anthracene (R09417, EC 3.3.2.9). Catalysed by microsomal epoxide hydrolase: LOC308192325, EPHX1.
* trans-3,4-Dihydro-3,4-dihydroxy-7,12-dimethylbenz[a]anthracene => (1aalpha,2beta,3alpha,11calpha)-1a,2,3,11c-Tetrahydro-6,11-dimethylbenzo[6,7]phenanthro[3,4-b]oxirene-2,3-diol. trans-3,4-Dihydro-3,4-dihydroxy-7,12-dimethylbenz[a]anthracene + Oxygen + NADPH + H+ <=> (1aalpha,2beta,3alpha,11calpha)-1a,2,3,11c-Tetrahydro-6,11-dimethylbenzo[6,7]phenanthro[3,4-b]oxirene-2,3-diol + H2O + NADP+ (R09418, EC 1.14.14.1). Catalysed by cytochrome P450 family 1 subfamily B1: CYP1B1.
* 4-(N-Nitrosomethylamino)-1-(3-pyridyl)-1-butanone => 4-(Methylnitrosamino)-1-(3-pyridyl)-1-butanol. 4-(N-Nitrosomethylamino)-1-(3-pyridyl)-1-butanone + NADPH + H+ <=> 4-(Methylnitrosamino)-1-(3-pyridyl)-1-butanol + NADP+ (R09420, EC 1.1.1.146). Catalysed by corticosteroid 11-beta-dehydrogenase isozyme 1: HSD11B1L (308181915), LOC308183417 (308183417), LOC308183418 (308183418).
* 7,12-Dimethylbenz[a]anthracene => 7,12-Dimethylbenz[a]anthracene 5,6-oxide. 7,12-Dimethylbenz[a]anthracene + Oxygen + NADPH + H+ <=> 7,12-Dimethylbenz[a]anthracene 5,6-oxide + H2O + NADP+ (R09442, EC 1.14.14.1). Catalysed by cytochrome P450 family 1 subfamily B1: CYP1B1.
* 7,12-Dimethylbenz[a]anthracene 5,6-oxide => trans-5,6-Dihydro-5,6-dihydroxy-7,12-dimethylbenz[a]anthracene. 7,12-Dimethylbenz[a]anthracene 5,6-oxide + H2O <=> trans-5,6-Dihydro-5,6-dihydroxy-7,12-dimethylbenz[a]anthracene (R09443, EC 3.3.2.9). Catalysed by microsomal epoxide hydrolase: LOC308192325, EPHX1.

The pathway described above: Metabolism of xenobiotics by cytochrome P450 - Anser brachyrhynchus (Pink-footed goose)
KEGG pathway abrc00980
Class: Metabolism > Xenobiotics biodegradation and metabolism
